L-homocysteine biosynthesis in Aureimonas jatrophae

Class: Amino-acid biosynthesis. Proteins placed by automatic annotation (unreviewed entries).

Sub-pathway: L-homocysteine from S-adenosyl-L-homocysteine
Step 1 of 1: adenosylhomocysteinase (EC 3.13.2.1). Genes: ahcY (SAMN05192530_105248, A0A1H0INC1)
  S-adenosyl-L-homocysteine + H2O = L-homocysteine + adenosine [RHEA:21708]
